Organism: Ananas comosus
Source: PineappleCyc enzyme list, placed on PMN pathways by enzyme name (computationally predicted pathway/genome database)

Reactions in order:
1. H+ + methylglyoxal + NADPH => hydroxyacetone + NADP+ (EC 1.1.1.21)
   enzyme: methylglyoxal reductase, encoded by Aco028361, Aco028362, Aco013959, Aco000232, Aco009713, Aco017128, Aco026058, Aco026057, Aco021106, Aco007278
2. hydroxyacetone + NADH + H+ <=> (S)-propane-1,2-diol + NAD+
   no enzyme is linked to this step in the database

Genes (10): Aco028361, Aco028362, Aco013959, Aco000232, Aco009713, Aco017128, Aco026058, Aco026057, Aco021106, Aco007278

Pathway name: methylglyoxal degradation III

Identifier: PWY-5453
Pathway class: Methylglyoxal Detoxification
Linked pathways: methylglyoxal -> L-threonine degradation III (to methylglyoxal)
Evidence in the reference record: experimental

Summary (from the reference record of this pathway):
General Background

Methylglyoxal is produced in small amounts during glycolysis (via glycerone phosphate), fatty acid metabolism (via acetone), and protein metabolism (via aminoacetone). Methylglyoxal is highly toxic, most likely as a result of its interaction with protein side chains (see [PMID 10597025] for a review). There are several pathways for the detoxification of methylglyoxal, based on different enzymes that are able to convert methylglyoxal to less toxic compounds. These enzymes include glyoxalase enzymes, methylglyoxal reductases, aldose reductases, aldehyde reductases and methylglyoxal dehydrogenases.

About This Pathway

There are several pathways for the removal of methylglyoxal. In this pathway, methylglyoxal is reduced to acetol by the action of various enymes possessing L-glyceraldehyde 3-phosphate reductase activity. Most of the enzymes that have been characterized with this activity belong to the family of NADPH-dependent aldo-keto reductases (AKRs). For example, the human aldose reductase (EC 1.1.1.21) and aldehyde reductase (EC 1.1.1.2) are both capable of reducing methylglyoxal to acetol [PMID 1537826]. Other mammalian AKRs that were shown to catalyze this reaction include AKR1, AKR1A, AKR1B1, AKR7, AKR7A2 and AKR7A5 [PMID 16919, 10510318, 12123834, 12604212].

Several Escherichia coli K-12 enzymes homologous to the mammalian AKRs have also been shown to catalyze the same reaction [PMID 9095467]. Overexpression of the aldo-keto reductase AKR14A1, encoded by the yghZ gene, leads to increased resistance to methylglyoxal [PMID 12583903]. In addition, three other genes ( yeaE, dkgA, and dkgB) were shown to encode proteins with similar activities [PMID 16077126]. All four proteins were purified, and shown to catalyze the reaction in vitro, in the presence of NADPH. A similar enzyme has been identified in cyanobacteria [PMID 16804176].

A variation has been found in the Saccharomycete fungus Cyberlindnera mrakii, in which an NADH-dependent methylglyoxal reductase has been documented [Inoue92].

Prolonged incubations of Escherichia coli cell-free extracts with methylglyoxal resulted in conversion of acetol to (S)-propane-1,2-diol [PMID 16077126]. The enzyme proposed to catalyze this reaction is L-1,2-propanediol dehydrogenase / glycerol dehydrogenase [PMID 6183251, 3920199]. A similar conversion has been observed in other microorganisms, such as Thermoanaerobacterium thermosaccharolyticum [Cameron86]. In bacteria (S)-propane-1,2-diol is a dead-end metabolite and exits the cell rapidly [PMID 2644239].

The same reaction has also been observed in mammalian systems, where it is catalyzed by aldose reductase [PMID 1537826]. In mammals (S)-propane-1,2-diol is metabolized in the liver to L-lactate [PMID 1537826].
